Lactobacillus acidophilus DSM 20079

Carbohydrate-active enzymes of this genome, by CAZy family (locus or protein name [GenBank protein]).
Taxonomy ID: 1579
Lineage: cellular organisms; Bacteria; Bacillati; Bacillota; Bacilli; Lactobacillales; Lactobacillaceae; Lactobacillus
Glycoside Hydrolases (GH) in 38 proteins; GlycosylTransferases (GT) in 23 proteins; Carbohydrate Esterases (CE) in 1 proteins; Carbohydrate-Binding Modules (CBM) in 4 proteins

GH1
  LA20079_06715 [AVW87421.1]
  LA20079_02750 [AVW86695.1]
  LA20079_02730 [AVW86691.1]
  LA20079_05025 [AVW87109.1]
  LA20079_02695 [AVW86684.1]
  LA20079_09135 [AVW87871.1]
  LA20079_06030 [AVW87301.1]
  LA20079_01935 [AVW86542.1]
GH2
  LA20079_05515 [AVW87204.1]
GH4
  LA20079_06625 [AVW87404.1]
GH8
  LA20079_08565 [AVW87761.1]
GH13
  LA20079_05390 [AVW87179.1]
  LA20079_03360 [AVW86804.1]
  LA20079_01750 [AVW86508.1]
  LA20079_07495 [AVW87570.1]
  LA20079_00845 [AVW86344.1]
  LA20079_09325 [AVW87909.1]
GH25
  LA20079_03975 [AVW86917.1]
  LA20079_07720 [AVW87613.1]
  LA20079_01400 [AVW86443.1]
  LA20079_04965 [AVW87099.1]
GH31
  LA20079_05020 [AVW87108.1]
  LA20079_07205 [AVW87515.1]
  LA20079_08750 [AVW87797.1]
GH32
  LA20079_00160 [AVW86252.1]
GH36
  LA20079_05395 [AVW87180.1]
  LA20079_05440 (fragment) [AVW87189.1]
GH42
  LA20079_05495 [AVW87200.1]
  LA20079_05015 [AVW88050.1]
GH65
  LA20079_07485 [AVW87568.1]
GH73
  LA20079_08900 [AVW87826.1]
  LA20079_00945 [AVW86359.1]
GH78
  LA20079_05545 [AVW87210.1]
GH140
  LA20079_05580 [AVW87217.1]
GH170
  LA20079_07615 [AVW87592.1]
  LA20079_04440 [AVW87002.1]
GT2
  LA20079_06830 [AVW87442.1]
  LA20079_08885 [AVW87824.1]
  LA20079_04650 [AVW87042.1]
  LA20079_08645 [AVW87777.1]
  LA20079_08560 [AVW87760.1]
  LA20079_06840 [AVW87443.1]
GT4
  LA20079_00900 [AVW86351.1]
  LA20079_00530 [AVW86291.1]
  LA20079_00535 [AVW86292.1]
GT5
  LA20079_01740 [AVW86506.1]
GT8
  LA20079_08390 [AVW87730.1]
  LA20079_08395 [AVW87731.1]
  LA20079_08400 [AVW87732.1]
GT26
  LA20079_00895 [AVW86350.1]
GT28
  LA20079_02370 [AVW86623.1]
GT32
  LA20079_00930 [AVW86357.1]
GT35
  LA20079_01745 [AVW86507.1]
GT51
  LA20079_04075 [AVW86934.1]
  LA20079_06120 [AVW87319.1]
GT111
  LA20079_06845 [AVW87444.1]
GT119
  LA20079_02490 [AVW88035.1]
  LA20079_02230 [AVW86596.1]
GT131
  LA20079_06825 [AVW87441.1]
CE9
  LA20079_08755 [AVW87798.1]
CBM34+GH13
  LA20079_07490 [AVW87569.1]
CBM41+CBM48+GH13
  LA20079_06735 [AVW87425.1]
CBM50
  LA20079_03130 [AVW86761.1]